A KEGG organism pathway
Organism: Dickeya dianthicola (Prokaryotes > Bacteria > Enterobacteria > Dickeya)
The steps and any description are KEGG's general ones. This genome's genes are matched to them by orthology.

Interactions and regulation (reference wiring, genes placed by orthology)
- Key: -> activation, -| inhibition, => induced expression, =| repressed expression, --- binding, -+- dissociation, ..> indirect effect, -/- lost interaction, ... state change.
- Sulfate/Thiosulfate is linked to the complex of DDI_3074 [cysA] + DDI_3075 [cysW] + DDI_3076 [cysU] (relation type not given)
- Orthophosphate is linked to the complex of DDI_2882 [pstB]/DDI_4275 [pstB] + DDI_2883 [pstA]/DDI_4274 [pstA] + DDI_2884 [pstC]/DDI_4273 [pstC] + DDI_4272 [pstS]/DDI_0850 [pstS] (relation type not given)
- Nitrate/Nitrite/Cyanate is linked to the complex of DDI_2660 [nrtC] + DDI_2661 [nrtB] + DDI_2662 [nrtA] (relation type not given)
- L-Lysine/L-Arginine/L-Ornithine is linked to the complex of DDI_2655 [argT] + DDI_2731 [hisQ] + DDI_2730 [hisM] + DDI_2729 [hisP] (relation type not given)
- L-Glutamine is linked to the complex of DDI_1544 [glnQ] + DDI_1545 [glnP] + DDI_1546 [glnH] (relation type not given)
- Orthophosphoric monoester is linked to the complex of DDI_1257 [phnC] + DDI_1259 [phnE]/DDI_1260 [phnE] + DDI_1258 [phnD] (relation type not given)
- L-Histidine is linked to the complex of DDI_2729 [hisP] + DDI_2731 [hisQ] + DDI_2730 [hisM] + DDI_2732 [hisJ] (relation type not given)
- Lipopolysaccharide is linked to the complex of DDI_3691 [wzt] + DDI_3690 [wzm] (relation type not given)
- Alkanesulfonate is linked to the complex of DDI_1332 [ssuB]/DDI_2448 [ssuB]/DDI_1235 [ssuB] + DDI_1312 [ssuC] group (DDI_1312 [ssuC], DDI_1333 [ssuC], DDI_2447 [ssuC], DDI_1234 [ssuC]) + DDI_1317 [ssuA] group (DDI_1317 [ssuA], DDI_1334 [ssuA], DDI_2445 [ssuA], DDI_1236 [ssuA]) (relation type not given)
- L-Arginine is linked to the complex of DDI_1686 [artP] + DDI_1684 [artQ] + DDI_1683 [artM] + DDI_1685 [artI] + DDI_1681 [artJ] (relation type not given)
- L-Glutamate/L-Aspartate is linked to the complex of DDI_1012 [gltL] + DDI_1014 [gltJ] + DDI_1013 [gltK] + DDI_1015 [gltI] (relation type not given)
- Octopine/Nopaline is linked to the complex of DDI_2849 [occP] + DDI_2851 [occQ] + DDI_2850 [occM] + DDI_2852 [occT] (relation type not given)
- Thiamine is linked to the complex of DDI_3581 [thiQ] + DDI_3580 [thiP] + DDI_3579 [thiB] (relation type not given)
- Fe3+ is linked to the complex of DDI_3103 [afuC]/DDI_1508 [afuC] + DDI_3104 [afuB]/DDI_1507 [afuB] + DDI_1506 [afuA] (relation type not given)
- Molybdate is linked to the complex of DDI_1088 [modF] + DDI_1093 [modC] + DDI_1092 [modB] + DDI_1091 [modA] (relation type not given)
- L-Cystine is linked to the complex of DDI_0005 [tcyB] + DDI_0006 [tcyA] (relation type not given)
- L-Amino acid is linked to the complex of DDI_0001 [aapP] + DDI_0002 [aapM] + DDI_0003 [aapQ] + DDI_0004 [aapJ] (relation type not given)
- Lipoprotein is linked to the complex of DDI_2474 [lolD] + DDI_2473 [lolC_E_F]/DDI_2475 [lolC_E_F] (relation type not given)
- Putrescine is linked to the complex of DDI_1677 [potI] + DDI_1675 [potG] + DDI_1674 [potF] + DDI_1676 [potH] (relation type not given)
- S-Methyl-L-cysteine is linked to the complex of DDI_3985 [yxeO] + DDI_3986 [yxeN] + DDI_3987 [yxeM]/DDI_3994 [yxeM] (relation type not given)
- Lipopolysaccharide is linked to the complex of DDI_0047 [lptB] + DDI_0171 [lptG] + DDI_0170 [lptF] (relation type not given)
- Maltose/Maltodextrin is linked to DDI_2835 [malK] group (DDI_2835 [malK], DDI_3497 [malK], DDI_0667 [malK], DDI_0305 [malK]) (relation type not given)
- Betaine/Choline/L-Proline is linked to the complex of DDI_3776 [proV]/DDI_3238 [proV] + DDI_3777 [proW]/DDI_3239 [proW] + DDI_3773 [proX]/DDI_3240 [proX] (relation type not given)
- Galactose oligosaccharide/Cyclomaltodextrin/Maltodextrin is linked to the complex of DDI_2835 [malK] group + DDI_2832 [ganQ] + DDI_2833 [ganP] + DDI_2834 [cycB] (relation type not given)
- L-Valine/L-Leucine/L-Isoleucine is linked to the complex of DDI_4101 [livF] + DDI_4102 [livG] + DDI_4103 [livM] + DDI_4104 [livH] + DDI_4105 [livK] (relation type not given)
- Melibiose/Raffinose/Isomaltotriose is linked to the complex of DDI_0300 [msmG] + DDI_0301 [msmF] + DDI_0302 [msmE] (relation type not given)
- Mannitol/D-Sorbitol is linked to DDI_2835 [malK] group (relation type not given)
- D-Methionine is linked to the complex of DDI_1326 [metN]/DDI_1658 [metN]/DDI_3256 [metN] + DDI_1327 [metI]/DDI_1659 [metI]/DDI_3257 [metI] + DDI_1325 [metQ]/DDI_1657 [metQ]/DDI_3258 [metQ] (relation type not given)
- Pectate/D-Galacturonate is linked to the complex of DDI_2105 [togA] + DDI_2104 [togN] + DDI_2103 [togM] + DDI_2106 [togB] (relation type not given)
- Digalacturonate is linked to the complex of DDI_3495 [aguG] + DDI_3496 [aguF] + DDI_3500 [aguE] (relation type not given)
- Oligopeptide is linked to the complex of DDI_1899 [oppF] + DDI_1898 [oppD] + DDI_1897 [oppC] + DDI_1896 [oppB] + DDI_2337 [oppA]/DDI_2377 [oppA]/DDI_1895 [oppA] (relation type not given)
- Dipeptide/Heme/5-Aminolevulinate is linked to the complex of DDI_4136 [dppF] + DDI_4137 [dppD] + DDI_4138 [dppC] + DDI_4139 [dppB] + DDI_4140 [dppA]/DDI_1523 [dppA] (relation type not given)
- alpha,alpha-Trehalose/Maltose is linked to DDI_2835 [malK] group (relation type not given)
- Glutathione is linked to the complex of DDI_4464 [gsiA] + DDI_4461 [gsiD] + DDI_4462 [gsiC] + DDI_4463 [gsiB] (relation type not given)
- Nickel(2+) is linked to the complex of DDI_1411 [nikE] + DDI_1410 [nikD] + DDI_1409 [nikC] + DDI_1408 [nikB] + DDI_1407 [nikA] (relation type not given)
- Phospholipid is linked to the complex of DDI_0055 [mlaF] + DDI_0056 [mlaE] + DDI_0058 [mlaC] + DDI_0057 [mlaD] + DDI_0059 [mlaB] (relation type not given)
- Vitamin B12 is linked to the complex of DDI_2468 [btuD] + DDI_2470 [btuC] + DDI_3082 [btuF] (relation type not given)
- Coelichelin/Fe-enterobactin is linked to the complex of DDI_2781 [fepB] + DDI_2783 [fepD] + DDI_2785 [fepC] + DDI_2784 [fepG] (relation type not given)
- Zinc cation is linked to the complex of DDI_1827 [znuC] + DDI_1826 [znuB] + DDI_1828 [znuA] (relation type not given)
- Fe2+/Manganese is linked to the complex of DDI_1358 [sitB] + DDI_1356 [sitD] + DDI_1357 [sitC] + DDI_1359 [sitA] (relation type not given)
- L-Arabinose is linked to the complex of DDI_1946 [araG] + DDI_1947 [araH] + DDI_1945 [araF] (relation type not given)
- Methyl beta-D-galactoside is linked to the complex of DDI_0970 [mglA] + DDI_0969 [mglC] + DDI_0971 [mglB] (relation type not given)
- D-Xylose is linked to the complex of DDI_4381 [xylG] + DDI_4382 [xylH] + DDI_4380 [xylF] (relation type not given)
- AI-2/D-Ribose/D-Xylose is linked to the complex of DDI_4224 [rbsA] + DDI_4223 [rbsC] + DDI_4222 [rbsB] (relation type not given)
- D-Galactofuranose is linked to the complex of DDI_3157 [ytfQ] + DDI_3158 [ytfR] + DDI_3160 [ytfT]/DDI_3159 [ytfT] (relation type not given)
- Erythritol is linked to the complex of DDI_0212 [eryE] + DDI_0213 [eryF] + DDI_0210 [eryG] (relation type not given)
- sn-Glycerol 3-phosphate is linked to the complex of DDI_0530 [ugpC]/DDI_4087 [ugpC] + DDI_0532 [ugpE]/DDI_4088 [ugpE] + DDI_0533 [ugpA]/DDI_4089 [ugpA] + DDI_0529 [ugpB]/DDI_4090 [ugpB] (relation type not given)
- myo-Inositol is linked to the complex of DDI_0580 [iatA] + DDI_0581 [iatP] + DDI_0579 [ibpA] (relation type not given)
- Inositol 1-phosphate is linked to the complex of DDI_4168 [inoK] + DDI_4169 [inoG] + DDI_4170 [inoF] + DDI_4172 [inoE] (relation type not given)

Genes
- DDI_3077: Sulfate and thiosulfate binding protein CysP [K23163]
- DDI_3076: Sulfate transport system permease protein CysT [K02046]
- DDI_3075: Sulfate transport system permease protein CysW [K02047]
- DDI_3074: Sulfate and thiosulfate import ATP-bindin protein CysA [K02045; EC 7.3.2.3]
- DDI_2662: Nitrate ABC transporter, nitrate-bindin protein [K15576]
- DDI_2661: Cyanate ABC transporter, permease protein [K15577]
- DDI_2660: Nitrate ABC transporter, ATP-binding protein [K15578; EC 7.3.2.4]
- DDI_1317: Alkanesulfonates-binding protein [K15553]
- DDI_1334: Alkanesulfonates-binding protein [K15553]
- DDI_2445: Alkanesulfonates-binding protein [K15553]
- DDI_1236: ABC-type nitrate/sulfonate/bicarbonat transport systems, periplasmic component [K15553]
- DDI_1312: Alkanesulfonates transport system permeas protein [K15554]
- DDI_1333: Alkanesulfonates transport system permeas protein [K15554]
- DDI_2447: Alkanesulfonates transport system permeas protein [K15554]
- DDI_1234: Taurine transport system permease protein TauC [K15554]
- DDI_1332: Alkanesulfonates ABC transporter ATP-bindin protein [K15555; EC 7.6.2.14]
- DDI_2448: Alkanesulfonates ABC transporter ATP-bindin protein [K15555; EC 7.6.2.14]
- DDI_1235: Alkanesulfonates ABC transporter ATP-bindin protein [K15555; EC 7.6.2.14]
- DDI_1091: Molybdenum ABC transporter, periplasmi molybdenum-binding protein ModA [K02020]
- DDI_1092: Molybdenum transport system permease protein ModB [K02018]
- DDI_1093: Molybdenum transport ATP-binding protein Mod [K02017; EC 7.3.2.5]
- DDI_1088: Putative molybdenum transport ATP-bindin protein modF [K05776]
- DDI_1506: Ferric iron ABC transporter, iron-bindin protein [K02012]
- DDI_3104: Ferric iron ABC transporter, permease protein [K02011]
- DDI_1507: Ferric iron ABC transporter, permease protein [K02011]
- DDI_3103: Ferric iron ABC transporter, ATP-bindin protein [K02010; EC 7.2.2.7]
- DDI_1508: Ferric iron ABC transporter, ATP-bindin protein [K02010; EC 7.2.2.7]
- DDI_3579: Thiamin ABC transporter, substrate-bindin component [K02064]
- DDI_3580: Thiamin ABC transporter, transmembran component [K02063]
- DDI_3581: Thiamin ABC transporter, ATPase component Thiamine transport ATP-binding protein thiQ [K02062; EC 7.6.2.15]
- DDI_1674: Putrescine ABC transporter putrescine-bindin protein PotF [K11073]
- DDI_1677: Putrescine transport system permease protein PotI [K11074]
- DDI_1676: Putrescine transport system permease protein PotH [K11075]
- DDI_1675: Putrescine transport ATP-binding protein Pot [K11076; EC 7.6.2.16]
- DDI_3773: L-proline glycine betaine binding AB transporter protein ProX [K02002]
- DDI_3240: L-proline glycine betaine binding AB transporter protein ProX [K02002]
- DDI_3777: L-proline glycine betaine ABC transport syste permease protein ProW [K02001]
- DDI_3239: L-proline glycine betaine ABC transport syste permease protein ProW [K02001]
- DDI_3776: L-proline glycine betaine ABC transport syste permease protein ProV [K02000; EC 7.6.2.9]
- DDI_3238: L-proline glycine betaine ABC transport syste permease protein ProV [K02000; EC 7.6.2.9]
- DDI_2835: Maltose/maltodextrin transport ATP-bindin protein MalK [K10111; EC 7.5.2.-]
- DDI_3497: Various polyols ABC transporter, ATP-bindin component [K10111; EC 7.5.2.-]
- DDI_0667: Maltose maltodextrin transport ATP-bindin protein malK [K10111; EC 7.5.2.-]
- DDI_0305: Glycerol-3-phosphate ABC transporter ATP-binding protein UgpC [K10111; EC 7.5.2.-]
- DDI_2834: Maltose/maltodextrin ABC transporter, substrat binding periplasmic protein MalE [K15770]
- DDI_2833: Maltose/maltodextrin ABC transporter, permeas protein MalF [K15771]
- DDI_2832: Maltose/maltodextrin ABC transporter, permeas protein MalG [K15772]
- DDI_0302: putative sugar ABC transporter substrate-binding protein, putative [K10117]
- DDI_0301: hypothetical protein [K10118]
- DDI_0300: putative sugar ABC transporter, permeas protein [K10119]
- DDI_2106: Sugar-binding protein precursor [K10192]
- DDI_2103: Putative ABC sugar transporter [K10193]
- DDI_2104: Putative sugar ABC transporter [K10194]
- DDI_2105: ABC sugar transporter, ATP-binding subunit [K10195]
- DDI_3500: ABC transporter, substrate binding protein [K17241]
- DDI_3496: sugar ABC transport system, permease protein [K17242]
- DDI_3495: Ribose ABC transport system, permease protein RbsC [K17243]
- DDI_0058: putative ABC transporter, auxiliar component YrbC [K07323]
- DDI_0057: putative ABC transporter, periplasmi component YrbD [K02067]
- DDI_0056: putative ABC transporter, permeas component YrbE [K02066]
- DDI_0059: Uncharacterized protein YrbB [K07122]
- DDI_0055: putative ABC transporter, ATP-bindin protein YrbF [K02065]
- DDI_4222: Ribose ABC transport system, periplasmi ribose-binding protein RbsB [K10439]
- DDI_4223: Ribose ABC transport system, permease protein RbsC [K10440]
- DDI_4224: Ribose ABC transport system, ATP-bindin protein RbsA [K10441; EC 7.5.2.7]
- DDI_4225: Ribose ABC transport system, high affinit permease RbsD [K06726; EC 5.4.99.62]
- DDI_1945: L-arabinose-binding periplasmic protein precursor AraF [K10537]
- DDI_1947: L-arabinose transport system permease protein [K10538]
- DDI_1946: L-arabinose transport ATP-binding protein Ara [K10539; EC 7.5.2.12]
- DDI_3157: Putative sugar ABC transport system periplasmic binding protein YtfQ precursor [K23508]
- DDI_3160: Putative sugar ABC transport system, permeas protein YjfF [K23509]
- DDI_3159: Putative sugar ABC transport system, permeas protein YtfT [K23509]
- DDI_3158: Putative sugar ABC transport system ATP-binding protein YtfR [K10820; EC 7.5.2.9]
- DDI_0971: Galactose/methyl galactoside ABC transpor system, D-galactose-binding periplasmic protein MglB [K10540]
- DDI_0969: Galactose/methyl galactoside ABC transpor system, permease protein MglC [K10541]
- DDI_0970: Galactose/methyl galactoside ABC transpor system, ATP-binding protein MglA [K10542; EC 7.5.2.11]
- DDI_4380: Xylose ABC transporter, periplasmi xylose-binding protein XylF [K10543]
- DDI_4382: Xylose ABC transporter, permease protein XylH [K10544]
- DDI_4381: D-xylose transport ATP-binding protein XylG [K10545; EC 7.5.2.10]
- DDI_0210: Inositol transport system sugar-bindin protein [K17202]
- DDI_0213: Ribose ABC transport system, permease protein RbsC [K17203]
- DDI_0212: Ribose ABC transport system, ATP-bindin protein RbsA [K17204]
- DDI_0579: Inositol transport system sugar-bindin protein [K17208]
- DDI_0581: Inositol transport system permease protein [K17209]
- DDI_0580: Inositol transport system ATP-binding protein [K17210]
- DDI_4172: Maltose/maltodextrin ABC transporter, substrat binding periplasmic protein MalE [K17237]
- DDI_4170: ABC transporter, membrane spanning protein [sugar] [K17238]
- DDI_4169: ABC transporter, membrane spanning protein [sugars] [K17239]
- DDI_4168: Putrescine transport ATP-binding protein Pot [K17240]
- DDI_0529: Glycerol-3-phosphate-binding protein [K05813]
- DDI_4090: Glycerol-3-phosphate ABC transporter periplasmic glycerol-3-phosphate-binding protein [K05813]
- DDI_0533: N-Acetyl-D-glucosamine ABC transport system permease protein [K05814]
- DDI_4089: Glycerol-3-phosphate ABC transporter, permeas protein UgpA [K05814]
- DDI_0532: N-Acetyl-D-glucosamine ABC transport system permease protein 2 [K05815]
- DDI_4088: Glycerol-3-phosphate ABC transporter, permeas protein UgpE [K05815]
- DDI_0530: putative sugar ABC transporter, ATP-bindin protein [K05816; EC 7.6.2.10]
- DDI_4087: Glycerol-3-phosphate ABC transporter ATP-binding protein UgpC [K05816; EC 7.6.2.10]
- DDI_4272: Phosphate ABC transporter, periplasmi phosphate-binding protein PstS [K02040]
- DDI_0850: Phosphate ABC transporter, periplasmi phosphate-binding protein PstS [K02040]
- DDI_2884: Phosphate transport system permease protein PstC [K02037]
- DDI_4273: Phosphate transport system permease protein PstC [K02037]
- DDI_2883: Phosphate transport system permease protein PstA [K02038]
- DDI_4274: Phosphate transport system permease protein PstA [K02038]
- DDI_2882: Phosphate transport ATP-binding protein Pst [K02036; EC 7.3.2.1]
- DDI_4275: Phosphate transport ATP-binding protein Pst [K02036; EC 7.3.2.1]
- DDI_1258: Phosphonate ABC transporter phosphate-bindin periplasmic component [K02044]
- DDI_1259: Phosphonate ABC transporter permease protein phnE2 [K02042]
- DDI_1260: Phosphonate ABC transporter permease protein phnE1 [K02042]
- DDI_1257: Phosphonate ABC transporter ATP-binding protein [K02041; EC 7.3.2.2]
- DDI_2655: Lysine-arginine-ornithine-binding periplasmi protein precursor [K10013]
- DDI_2730: Histidine ABC transporter, permease protein HisM [K10015]
- DDI_2731: Histidine ABC transporter, permease protein HisQ [K10016]
- DDI_2729: Histidine ABC transporter, ATP-binding protein HisP [K10017; EC 7.4.2.1]
- DDI_2732: Histidine ABC transporter, histidine-bindin periplasmic protein precursor HisJ [K10014]
- DDI_1546: Glutamine ABC transporter, periplasmi glutamine-binding protein [K10036]
- DDI_1545: Glutamate transport membrane-spanning protein [K10037]
- DDI_1544: Glutamate transport ATP-binding protein [K10038; EC 7.4.2.1]
- DDI_1681: Arginine ABC transporter, periplasmi arginine-binding protein ArtJ [K09996]
- DDI_1685: Arginine ABC transporter, periplasmi arginine-binding protein ArtI [K09997]
- DDI_1683: Arginine ABC transporter, permease protein ArtM [K09998]
- DDI_1684: Arginine ABC transporter, permease protein ArtQ [K09999]
- DDI_1686: Arginine ABC transporter, ATP-binding protein ArtP [K10000; EC 7.4.2.1]
- DDI_1015: Glutamate Aspartate periplasmic binding protein precursor GltI [K10001]
- DDI_1013: Glutamate Aspartate transport system permeas protein GltK [K10002]
- DDI_1014: Glutamate Aspartate transport system permeas protein GltJ [K10003]
- DDI_1012: Cystine ABC transporter, ATP-binding protein [K10004; EC 7.4.2.1]
- DDI_2852: ABC-type amino acid transport/signa transduction systems, periplasmic component/domain [K10018]
- DDI_2850: ABC-type arginine/histidine transport system permease component [K10019]
- DDI_2851: Histidine ABC transporter, permease protein HisQ [K10020]
- DDI_2849: Histidine ABC transporter, ATP-binding protein HisP [K10021; EC 7.4.2.1]
- DDI_0004: Glutamate Aspartate periplasmic binding protein precursor GltI [K09969]
- DDI_0003: Glutamate Aspartate transport system permeas protein GltJ [K09970]
- DDI_0002: Glutamate Aspartate transport system permeas protein GltK [K09971]
- DDI_0001: ABC-type polar amino acid transport system ATPase component [K09972; EC 7.4.2.1]
- DDI_0006: ABC-type amino acid transport/signa transduction systems, periplasmic component/domain [K02424]
- DDI_0005: Cystine ABC transporter, permease protein [K10009]
- DDI_3987: Arginine ABC transporter, periplasmi arginine-binding protein ArtJ [K16961]
- DDI_3994: Arginine ABC transporter, periplasmi arginine-binding protein ArtJ [K16961]
- DDI_3986: Amino acid ABC transporter, permease protein [K16962]
- DDI_3985: ABC-type polar amino acid transport system ATPase component [K16963]
- DDI_4105: High-affinity leucine-specific transpor system, periplasmic binding protein LivK [K01999]
- DDI_4104: High-affinity branched-chain amino aci transport system permease protein LivH [K01997]
- DDI_4103: Branched-chain amino acid transport syste permease protein LivM [K01998]
- DDI_4102: Branched-chain amino acid transport ATP-bindin protein LivG [K01995]
- DDI_4101: Branched-chain amino acid transport ATP-bindin protein LivF [K01996]
- DDI_1325: Methionine ABC transporter substrate-bindin protein [K02073]
- DDI_1657: Methionine ABC transporter substrate-bindin protein [K02073]
- DDI_3258: Methionine ABC transporter substrate-bindin protein [K02073]
- DDI_1327: Methionine ABC transporter permease protein [K02072]
- DDI_1659: Methionine ABC transporter permease protein [K02072]
- DDI_3257: Methionine ABC transporter permease protein [K02072]
- DDI_1326: Methionine ABC transporter ATP-binding protein [K02071]
- DDI_1658: Methionine ABC transporter ATP-binding protein [K02071]
- DDI_3256: Methionine ABC transporter ATP-binding protein [K02071]
- DDI_2337: Periplasmic Murein Peptide-Binding protein MppA [K15580]
- DDI_2377: Oligopeptide ABC transporter, periplasmi oligopeptide-binding protein OppA [K15580]
- DDI_1895: Oligopeptide ABC transporter, periplasmi oligopeptide-binding protein OppA [K15580]
- DDI_1896: Oligopeptide transport system permease protein OppB [K15581]
- DDI_1897: Oligopeptide transport system permease protein OppC [K15582]
- DDI_1898: Oligopeptide transport system permease protein OppB [K15583]
- DDI_1899: Oligopeptide transport ATP-binding protein Opp [K10823]
- DDI_4140: Dipeptide-binding ABC transporter, periplasmi substrate-binding component [K12368]
- DDI_1523: Dipeptide-binding ABC transporter, periplasmi substrate-binding component [K12368]
- DDI_4139: Dipeptide transport system permease protein DppB [K12369]
- DDI_4138: Dipeptide transport system permease protein DppC [K12370]
- DDI_4137: Dipeptide transport ATP-binding protein Dpp [K12371]
- DDI_4136: Dipeptide transport ATP-binding protein Dpp [K12372]
- DDI_2356: Peptide transport periplasmic protein sapA (T 3.A.1.5.5) [K19226]
- DDI_2357: Peptide transport system permease protein sap [K19227]
- DDI_2358: Peptide transport system permease protein sap [K19228]
- DDI_2359: Peptide transport system ATP-binding protein SapD [K19229]
- DDI_2360: Peptide transport system ATP-binding protein SapF [K19230]
- DDI_1407: Nickel ABC transporter, periplasmi nickel-binding protein NikA [K15584]
- DDI_1408: Nickel transport system permease protein Nik [K15585]
- DDI_1409: Nickel transport system permease protein Nik [K15586]
- DDI_1410: ABC transporter ATP-binding protein [K15587; EC 7.2.2.11]
- DDI_1411: Nickel transport ATP-binding protein NikE (T 3.A.1.5.3) [K10824; EC 7.2.2.11]
- DDI_4463: Dipeptide-binding ABC transporter, periplasmi substrate-binding component [K13889]
- DDI_4462: Dipeptide transport system permease protein DppB [K13890]
- DDI_4461: Dipeptide transport system permease protein DppC [K13891]
- DDI_4464: Dipeptide transport ATP-binding protein Dpp [K13892]
- DDI_1613: ABC transporter, periplasmic substrate-bindin protein [K13893]
- DDI_1612: Oligopeptide transport system permease protein OppB [K13894]
- DDI_1611: Oligopeptide transport system permease protein OppC [K13895]
- DDI_1610: Oligopeptide transport system permease protein OppB [K13896]
- DDI_2781: Ferric enterobactin-binding periplasmic protein FepB [K23185]
- DDI_2783: Ferric enterobactin transport system permeas protein FepD [K23186]
- DDI_2784: Ferric enterobactin transport system permeas protein FepG, ABC-type Fe3+-siderophore transport system, permease 2 component [K23187]
- DDI_2785: Ferric enterobactin transport ATP-bindin protein FepC [K23188; EC 7.2.2.17, 7.2.2.-]
- DDI_3082: Vitamin B12 ABC transporter, B12-bindin component BtuF [K06858]
- DDI_2470: Vitamin B12 ABC transporter, permease componen BtuC [K06073]
- DDI_2468: Vitamin B12 ABC transporter, ATPase componen BtuD [K06074; EC 7.6.2.8]
- DDI_1828: Zinc ABC transporter, periplasmic-bindin protein ZnuA [K09815]
- DDI_1826: Zinc ABC transporter, inner membrane permeas protein ZnuB [K09816]
- DDI_1827: Zinc ABC transporter, ATP-binding protein ZnuC [K09817; EC 7.2.2.20]
- DDI_1359: Manganese ABC transporter, periplasmic-bindin protein SitA [K11604]
- DDI_1357: Manganese ABC transporter, inner membran permease protein SitC [K11605]
- DDI_1356: Manganese ABC transporter, inner membran permease protein SitD [K11606]
- DDI_1358: Manganese ABC transporter, ATP-binding protein SitB [K11607]
- DDI_3690: O-antigen export system permease protein RfbD [K09690]
- DDI_3691: Nitrate ABC transporter, ATP-binding protein [K09691; EC 7.5.2.14]
- DDI_2473: Lipoprotein releasing system transmembran protein LolE [K09808]
- DDI_2475: Lipoprotein releasing system transmembran protein LolC [K09808]
- DDI_2474: Lipoprotein releasing system ATP-bindin protein LolD [K09810; EC 7.6.2.-]
- DDI_0170: putative permease [K07091]
- DDI_0171: putative Permease [K11720]
- DDI_0047: Lipopolysaccharide ABC transporter, ATP-bindin protein LptB [K06861; EC 7.5.2.5]
- DDI_4108: Cell division protein FtsX [K09811]
- DDI_4109: Cell division transporter, ATP-binding protein FtsE [K09812]
- DDI_1753: Lipid A export ATP-binding/permease protein MsbA [K11085; EC 7.5.2.6]
- DDI_0901: ATP-binding component of a transport system [K18889]
- DDI_0902: Multidrug resistance-like ATP-binding protein mdlB [K18890]
- DDI_3035: Type I secretion system ATPase, LssB famil LapB [K12541]
- DDI_1982: ABC-type protease exporter, ATP-bindin component PrtD/AprD [K12536]
- DDI_1697: Transport ATP-binding protein CydC [K16012]
- DDI_1698: Transport ATP-binding protein CydD [K16013]
- DDI_0633: Macrolide export ATP-binding/permease protein MacB [K05685; EC 7.6.2.-]

Compounds on the reference map, across all species
Orthophosphate; L-Glutamate; D-Glucose; Heme; Manganese; Glycine; Zinc cation; L-Alanine; L-Lysine; L-Aspartate; Glutathione; Sulfate; L-Arginine; L-Glutamine; L-Serine; Copper; L-Ornithine; L-Phenylalanine; Urea; Nitrite; Sucrose; sn-Glycerol 3-phosphate; D-Fructose; Oligopeptide; Dipeptide; Choline; Glycerol; Biotin; D-Ribose; L-Leucine; Putrescine; L-Histidine; myo-Inositol; N-Acetyl-D-glucosamine; L-Proline; L-Amino acid; D-Mannose; Cobalt ion; D-Xylose; L-Valine; Cellobiose; L-Threonine; Maltose; Adenosine; Lactose; Nitrate; Taurine; Riboflavin; L-Arabinose; HCO3-; Nickel; Inosine; Uridine; Spermidine; Thiosulfate; Deoxyguanosine; D-Galacturonate; Lipopolysaccharide; Thiamine; Xylitol; Guanosine; Mannitol; L-Isoleucine; 5-Aminolevulinate; Pectate; Cytidine; Carnitine; L-Cystine; Raffinose; Erythritol; Deoxyuridine; Deoxyadenosine; Betaine; D-Sorbitol; D-Methionine; Phospholipid; Deoxycytidine; Choline sulfate; Cyclomaltodextrin; alpha,alpha-Trehalose; Orthophosphoric monoester; Hydroxyproline; Inositol 1-phosphate; 4-Trimethylammoniobutanoate; 4-Amino-5-hydroxymethyl-2-methylpyrimidine; Sodium cation; Cyanate; D-Allose; Phthalate; Xylobiose; Bacitracin; Chitobiose; Nopaline; D-Rhamnose; Xanthosine; Lipoprotein; Maltotriose; Maltodextrin; Oleandomycin; Isomaltotriose; Digalacturonate; 2-Aminoethylphosphonate; Galactose oligosaccharide; Methyl beta-D-galactoside; (E)-4-(Trimethylammonio)but-2-enoate; Octopine; Ciprofloxacin; Melibiose; Deoxyinosine; Vitamin B12; Fe(III)hydroxamate; Fe(III)dicitrate; Fe-enterobactin; Molybdate; Norfloxacin; Capsular polysaccharide; Lipo-oligosaccharide; Teichoic acid; Hemine; Sparfloxacin; Moxifloxacin; Polymyxin B; Colistin sulfate; Fe2+; Fe3+; Alkanesulfonate; Coelichelin; AI-2; Mannopine; Nickel(2+); N-Formyl-4-amino-5-aminomethyl-2-methylpyrimidine; alpha-1,5-L-Arabinobiose; alpha-1,5-L-Arabinotriose; alpha-1,5-L-Arabinotetraose; Aldotetraouronic acid; Tungstate; D-Galactofuranose; S-Methyl-L-cysteine; Maltotetraose

This pathway is ABC transporters - Dickeya dianthicola.
KEGG pathway ddq02010
Class: Environmental Information Processing > Membrane transport

The ATP-binding cassette (ABC) transporters form one of the largest known protein families, and are widespread in bacteria, archaea, and eukaryotes. They couple ATP hydrolysis to active transport of a wide variety of substrates such as ions, sugars, lipids, sterols, peptides, proteins, and drugs. The structure of a prokaryotic ABC transporter usually consists of three components; typically two integral membrane proteins each having six transmembrane segments, two peripheral proteins that bind and hydrolyze ATP, and a periplasmic (or lipoprotein) substrate-binding protein. Many of the genes for the three components form operons as in fact observed in many bacterial and archaeal genomes. On the other hand, in a typical eukaryotic ABC transporter, the membrane spanning protein and the ATP-binding protein are fused, forming a multi-domain protein with the membrane-spanning domain (MSD) and the nucleotide-binding domain (NBD).
